A KEGG organism pathway
Organism: Paludibaculum fermentans (Prokaryotes > Bacteria > Acidobacteriota > Paludibaculum)
Projected from a reference pathway through KEGG orthologs, so not all of it need apply to this organism.

## Reactions
  Squalene <=> Diploptene (R07322, EC 5.4.99.17). Catalysed by squalene-hopene/tetraprenyl-beta-curcumene cyclase: shc (IRI77_14385), shc (IRI77_19010), IRI77_21610.
  Squalene => Diplopterol. Squalene + H2O <=> Diplopterol (R07323, EC 4.2.1.129). Catalysed by squalene-hopene/tetraprenyl-beta-curcumene cyclase: shc, IRI77_21610.

This pathway is Sesquiterpenoid and triterpenoid biosynthesis - Paludibaculum fermentans.
KEGG pathway pfer00909
Class: Metabolism > Metabolism of terpenoids and polyketides
